L-threonine biosynthesis in Mycolicibacterium thermoresistibile ATCC 19527

Class: Amino-acid biosynthesis. Proteins placed by automatic annotation (unreviewed entries).

Sub-pathway: L-threonine from L-aspartate
Step 1 of 5: aspartate kinase (EC 2.7.2.4). Genes: KEK_08817 (G7CFJ2)
  L-aspartate + ATP = 4-phospho-L-aspartate + ADP [RHEA:23776]
Step 2 of 5: aspartate-semialdehyde dehydrogenase (EC 1.2.1.11). Genes: asd (KEK_08812, G7CFJ1)
  L-aspartate 4-semialdehyde + phosphate + NADP(+) = 4-phospho-L-aspartate + NADPH + H(+) [RHEA:24284]
Step 3 of 5: homoserine dehydrogenase (EC 1.1.1.3). Genes: KEK_10142 (G7CGA2)
  L-homoserine + NAD(+) = L-aspartate 4-semialdehyde + NADH + H(+) [RHEA:15757]
  L-homoserine + NADP(+) = L-aspartate 4-semialdehyde + NADPH + H(+) [RHEA:15761]
Step 4 of 5: homoserine kinase (EC 2.7.1.39). Genes: thrB (KEK_10132, G7CGA0)
  L-homoserine + ATP = O-phospho-L-homoserine + ADP + H(+) [RHEA:13985]
Step 5 of 5: threonine synthase (EC 4.2.3.1). Genes: KEK_10137 (G7CGA1)
  O-phospho-L-homoserine + H2O = L-threonine + phosphate [RHEA:10840]
